RNA biosynthesis > RNA polymerase II-dependent transcription > RNA polymerase-II phosphorylation/dephosphorylation > group-II phosphatase
Schrenkiella parvula, MapMan bin assignment (PLAZA 5.0)

Identifier: 15.3.2.3
Parent bin: RNA biosynthesis > RNA polymerase II-dependent transcription > RNA polymerase-II phosphorylation/dephosphorylation

Genes assigned to this bin (1):
- Sp6g19670
